L-arginine biosynthesis in Kineosphaera limosa NBRC 100340

Class: Amino-acid biosynthesis. Proteins placed by automatic annotation (unreviewed entries).

Sub-pathway: N(2)-acetyl-L-ornithine from L-glutamate
Step 1 of 4: amino-acid N-acetyltransferase (EC 2.3.1.1). Genes: argA (KILIM_029_00240, K6XAS7)
  L-glutamate + acetyl-CoA = N-acetyl-L-glutamate + CoA + H(+) [RHEA:24292]
Step 1 of 4: amino-acid N-acetyltransferase (EC 2.3.1.1); glutamate N-acetyltransferase (EC 2.3.1.35). Genes: argJ (KILIM_034_00070, K6VJ55)
  L-glutamate + acetyl-CoA = N-acetyl-L-glutamate + CoA + H(+) [RHEA:24292]
  N(2)-acetyl-L-ornithine + L-glutamate = N-acetyl-L-glutamate + L-ornithine [RHEA:15349]
Step 2 of 4: acetylglutamate kinase (EC 2.7.2.8). Genes: argB (KILIM_034_00060, K6WVZ1)
  N-acetyl-L-glutamate + ATP = N-acetyl-L-glutamyl 5-phosphate + ADP [RHEA:14629]
Step 3 of 4: N-acetyl-gamma-glutamyl-phosphate reductase (EC 1.2.1.38). Genes: argC (KILIM_034_00090, K6WAM1)
  N-acetyl-L-glutamate 5-semialdehyde + phosphate + NADP(+) = N-acetyl-L-glutamyl 5-phosphate + NADPH + H(+) [RHEA:21588]
Step 4 of 4: acetylornithine transaminase (EC 2.6.1.11). Genes: argD (KILIM_034_00050, K6WR01)
  N(2)-acetyl-L-ornithine + 2-oxoglutarate = N-acetyl-L-glutamate 5-semialdehyde + L-glutamate [RHEA:18049]

Sub-pathway: carbamoyl phosphate from bicarbonate
Step 1 of 1: carbamoyl-phosphate synthase (glutamine-hydrolyzing) (EC 6.3.5.5). Genes: carA (KILIM_035_00120, K6VJD9)
  hydrogencarbonate + L-glutamine + 2 ATP + H2O = carbamoyl phosphate + L-glutamate + 2 ADP + phosphate + 2 H(+) [RHEA:18633]
  L-glutamine + H2O = L-glutamate + NH4(+) [RHEA:15889]
Step 1 of 1: carbamoyl-phosphate synthase (glutamine-hydrolyzing) (EC 6.3.5.5); carbamoyl-phosphate synthase (ammonia) (EC 6.3.4.16). Genes: carB (KILIM_035_00110, K6WW78)
  hydrogencarbonate + L-glutamine + 2 ATP + H2O = carbamoyl phosphate + L-glutamate + 2 ADP + phosphate + 2 H(+) [RHEA:18633]
  hydrogencarbonate + NH4(+) + 2 ATP = carbamoyl phosphate + 2 ADP + phosphate + 2 H(+) [RHEA:18029]

Sub-pathway: L-arginine from L-ornithine and carbamoyl phosphate
Step 2 of 3: argininosuccinate synthase (EC 6.3.4.5). Genes: argG (KILIM_016_00830, K6WSQ9)
  L-citrulline + L-aspartate + ATP = 2-(N(omega)-L-arginino)succinate + AMP + diphosphate + H(+) [RHEA:10932]
Step 3 of 3: argininosuccinate lyase (EC 4.3.2.1). Genes: argH (KILIM_034_00030, K6XBQ0)
  2-(N(omega)-L-arginino)succinate = fumarate + L-arginine [RHEA:24020]

Not placed at a step:
Other members. Genes: argR (KILIM_034_00040, K6WAL7)
